D-ribose degradation in Janthinobacterium agaricidamnosum NBRC 102515 = DSM 9628

Class: Carbohydrate metabolism. Proteins placed by automatic annotation (unreviewed entries).

Sub-pathway: D-ribose 5-phosphate from beta-D-ribopyranose
Step 1 of 2: D-ribose pyranase (EC 5.4.99.62). Genes: rbsD (GJA_108, W0UYQ2)
  beta-D-ribopyranose = beta-D-ribofuranose [RHEA:25432]
Step 2 of 2: ribokinase (EC 2.7.1.15). Genes: rbsK (GJA_107, W0UZG7)
  D-ribose + ATP = D-ribose 5-phosphate + ADP + H(+) [RHEA:13697]
